ANO6: predicted functional interactions
Reactome functional interaction network. Organism: Homo sapiens.

- ANO6 has a predicted functional interaction (classifier score) with ANO4 (0.89), CHRNB2 (0.89), RHOB (0.89).